D-ribose degradation in Sciurus vulgaris

Class: Carbohydrate metabolism. Proteins placed by automatic annotation (unreviewed entries).

Sub-pathway: D-ribose 5-phosphate from beta-D-ribopyranose
Step 2 of 2: ribokinase (EC 2.7.1.15). Genes: RBKS (A0A8D2E3E8)
  D-ribose + ATP = D-ribose 5-phosphate + ADP + H(+) [RHEA:13697]
